A KEGG organism pathway
Organism: Burkholderia mallei NCTC 10247 (Prokaryotes > Bacteria > Betaproteobacteria > Burkholderia)
Genes are placed on KEGG's reference pathway by orthology. The organism may not use every step.

## Reaction sequence 1
(1) Pimeloyl-[acyl-carrier protein] => 8-Amino-7-oxononanoate. Pimeloyl-[acyl-carrier protein] + L-Alanine <=> 8-Amino-7-oxononanoate + Acyl-carrier protein + CO2 (R10124, EC 2.3.1.47). Catalysed by 8-amino-7-oxononanoate synthase: bioF (BM44_982).
(2) New starting compound: Pimeloyl-CoA => 8-Amino-7-oxononanoate. Pimeloyl-CoA + L-Alanine <=> 8-Amino-7-oxononanoate + CoA + CO2 (R03210, EC 2.3.1.47). Catalysed by 8-amino-7-oxononanoate synthase: bioF.
(3) 8-Amino-7-oxononanoate => 7,8-Diaminononanoate. S-Adenosyl-L-methionine + 8-Amino-7-oxononanoate <=> S-Adenosyl-4-methylthio-2-oxobutanoate + 7,8-Diaminononanoate (R03231, EC 2.6.1.62). Catalysed by adenosylmethionine---8-amino-7-oxononanoate aminotransferase: bioA (BM44_981).
(4) 7,8-Diaminononanoate => Dethiobiotin. ATP + 7,8-Diaminononanoate + CO2 <=> ADP + Orthophosphate + Dethiobiotin (R03182, EC 6.3.3.3). Catalysed by dethiobiotin synthetase: bioD (BM44_983).
(5) Dethiobiotin => Biotin. Dethiobiotin + Sulfur donor + 2 S-Adenosyl-L-methionine + 2 e- + 2 H+ <=> Biotin + 2 L-Methionine + 2 5'-Deoxyadenosine (R01078, EC 2.8.1.6). Catalysed by biotin synthase: bioB (BM44_984).

## Reaction sequence 2 (genes listed for only part of it)
(1) Malonyl-[acyl-carrier protein] => Malonyl-[acp] methyl ester. S-Adenosyl-L-methionine + Malonyl-[acyl-carrier protein] <=> S-Adenosyl-L-homocysteine + Malonyl-[acp] methyl ester (R09543, EC 2.1.1.197). Catalysed by malonyl-CoA O-methyltransferase: BM44_491.
(2) Malonyl-[acp] methyl ester => 3-Ketoglutaryl-[acp] methyl ester. Malonyl-[acp] methyl ester + Malonyl-[acyl-carrier protein] <=> 3-Ketoglutaryl-[acp] methyl ester + CO2 + Acyl-carrier protein (R10115, EC 2.3.1.179). Catalysed by 3-oxoacyl-[acyl-carrier-protein] synthase II: fabF (BM44_1401), BM44_4269.
(3) 3-Ketoglutaryl-[acp] methyl ester => 3-Hydroxyglutaryl-[acp] methyl ester. 3-Ketoglutaryl-[acp] methyl ester + NADPH + H+ <=> 3-Hydroxyglutaryl-[acp] methyl ester + NADP+ (R10116, EC 1.1.1.100). Catalysed by 3-oxoacyl-[acyl-carrier protein] reductase: fabG (BM44_1399), BM44_1578, BM44_2647, BM44_4120, BM44_4375.
(4) 3-Hydroxyglutaryl-[acp] methyl ester => Enoylglutaryl-[acp] methyl ester. 3-Hydroxyglutaryl-[acp] methyl ester <=> Enoylglutaryl-[acp] methyl ester + H2O (R10117, EC 4.2.1.59). Catalysed by 3-hydroxyacyl-[acyl-carrier-protein] dehydratase: fabZ (BM44_1809).
(5) Enoylglutaryl-[acp] methyl ester => Glutaryl-[acp] methyl ester. Enoylglutaryl-[acp] methyl ester + NADPH + H+ <=> Glutaryl-[acp] methyl ester + NADP+ (R10118, EC 1.3.1.10). Catalysed by enoyl-[acyl-carrier protein] reductase I: fabI (BM44_1750), BM44_4538.
(6) Glutaryl-[acp] methyl ester => 3-Ketopimeloyl-[acp] methyl ester. Glutaryl-[acp] methyl ester + Malonyl-[acyl-carrier protein] <=> 3-Ketopimeloyl-[acp] methyl ester + CO2 + Acyl-carrier protein (R10119, EC 2.3.1.179). Catalysed by 3-oxoacyl-[acyl-carrier-protein] synthase II: fabF, BM44_4269.
(7) 3-Ketopimeloyl-[acp] methyl ester => 3-Hydroxypimeloyl-[acp] methyl ester. 3-Ketopimeloyl-[acp] methyl ester + NADPH + H+ <=> 3-Hydroxypimeloyl-[acp] methyl ester + NADP+ (R10120, EC 1.1.1.100). Catalysed by 3-oxoacyl-[acyl-carrier protein] reductase: fabG, BM44_1578, BM44_2647, BM44_4120, BM44_4375.
(8) 3-Hydroxypimeloyl-[acp] methyl ester => Enoylpimeloyl-[acp] methyl ester. 3-Hydroxypimeloyl-[acp] methyl ester <=> Enoylpimeloyl-[acp] methyl ester + H2O (R10121, EC 4.2.1.59). Catalysed by 3-hydroxyacyl-[acyl-carrier-protein] dehydratase: fabZ.
(9) Enoylpimeloyl-[acp] methyl ester => Pimeloyl-[acyl-carrier protein] methyl ester. Enoylpimeloyl-[acp] methyl ester + NADPH + H+ <=> Pimeloyl-[acyl-carrier protein] methyl ester + NADP+ (R10122, EC 1.3.1.10). Catalysed by enoyl-[acyl-carrier protein] reductase I: fabI, BM44_4538.
(10) Pimeloyl-[acyl-carrier protein] methyl ester => Pimeloyl-[acyl-carrier protein]. Reaction R09725. No gene is listed for this step.

## Further reactions
- 8-Amino-7-(carboxyamino)nonanoate => Dethiobiotin. 8-Amino-7-(carboxyamino)nonanoate + ATP <=> Dethiobiotin + ADP + Orthophosphate (R12934, EC 6.3.3.3). Catalysed by dethiobiotin synthetase: bioD.
- Biotin => Biotinyl-5'-AMP. ATP + Biotin <=> Diphosphate + Biotinyl-5'-AMP (R01074, EC 6.3.4.15). Catalysed by BirA family transcriptional regulator, biotin operon repressor / biotin---[acetyl-CoA-carboxylase] ligase: BM44_165.
- Biotinyl-5'-AMP => Holo-[carboxylase]. Biotinyl-5'-AMP + Apo-[carboxylase] <=> AMP + Holo-[carboxylase] (R05145, EC 6.3.4.15). Catalysed by BirA family transcriptional regulator, biotin operon repressor / biotin---[acetyl-CoA-carboxylase] ligase: BM44_165.

This pathway is Biotin metabolism - Burkholderia mallei NCTC 10247.
KEGG pathway bmaz00780
Class: Metabolism > Metabolism of cofactors and vitamins

Biotin (vitamin H or vitamin B7) is the essential cofactor of biotin-dependent carboxylases, such as pyruvate carboxylase and acetyl-CoA carboxylase. Mammals cannot synthesize biotin, while in bacteria, fungi, and plants it is synthesized from pimelate thioester through different pathways. In E. coli and many organisms, pimelate thioester is derived from malonyl-ACP. The pathway starts with the methylation to malonyl-ACP methyl ester, followed by the fatty acid chain elongation cycle to form pimeloyl-ACP methyl ester, which is then demethylated to form pimeloyl-ACP. Pimeloyl-ACP is converted to biotin through the final four steps in the biotin bicyclic ring assembly, which are conserved among biotin-producing organisms. In B. subtilis, biotin is derived from pimeloyl-ACP formed by oxidative cleavage of long-chain acyl-ACPs. Some bacteria synthesize biotin from pimeloyl-CoA derived from pimelate. Biotin is covalently attached to biotin-dependent carboxylase by biotin protein ligase, also known as holocarboxylase synthase in mammals, to form an active holocarboxylase. After degradation of the biotinylated carboxylase into biocytin, it is further degraded by biotinidase to release free biotin, which is recycled in holocarboxylase synthesis. Biotin is catabolized by beta-oxidation of the valeric acid side chain or oxidation of sulfur in the heterocyclic ring.

## Modules complete in this genome
- Biotin biosynthesis, pimeloyl-ACP/CoA => biotin (M00123)
